Clusters of the STRING functional association network
Organism: Rhodanobacter denitrificans
Each line gives the genes, then the name.

AGG87228.1, AGG87229.1, AGG87230.1, AGG87231.1, AGG87232.1 -> Mixed, incl. Response to hypoxia, and S-adenosyl-L-methionine dependent methyltransferase, Alr7345, predicted
AGG87247.1, AGG87446.1, AGG87447.1, AGG87499.1, AGG87500.1, AGG87501.1, AGG87503.1, AGG87504.1, AGG87505.1, AGG87612.1, AGG87693.1, AGG87753.1, AGG87804.1, AGG87812.1, AGG87875.1, AGG88039.1, AGG88216.1, AGG88346.1, AGG88462.1, AGG88463.1, AGG88464.1, AGG88576.1, AGG88579.1, AGG88654.1, AGG88655.1, AGG88656.1, AGG88657.1, AGG88658.1, AGG88718.1, AGG88750.1, AGG88751.1, AGG89443.1, AGG89444.1, AGG89476.1, AGG89498.1, AGG89603.1, AGG89648.1, AGG89726.1, AGG89739.1, AGG89790.1, AGG89811.1, AGG89814.1, minC, AGG89816.1, minE, AGG90236.1, AGG90238.1, AGG90239.1, murD, AGG90261.1, AGG90262.1, AGG90329.1, AGG90330.1, AGG90548.1, AGG90649.1, AGG90796.1 -> Mostly uncharacterized, incl. Tetratricopeptide-like helical domain superfamily, and Cell cycle
AGG87247.1, AGG87446.1, AGG87447.1, AGG87612.1, AGG87804.1, AGG87812.1, AGG87875.1, AGG88039.1, AGG88216.1, AGG88346.1, AGG88462.1, AGG88463.1, AGG88464.1, AGG88576.1, AGG88579.1, AGG88654.1, AGG88655.1, AGG88656.1, AGG88657.1, AGG88658.1, AGG88750.1, AGG88751.1, AGG89476.1, AGG89498.1, AGG89603.1, AGG89648.1, AGG89726.1, AGG89739.1, AGG89790.1, AGG89811.1, AGG89814.1, minC, AGG89816.1, minE, AGG90236.1, AGG90238.1, AGG90239.1, murD, AGG90261.1, AGG90262.1, AGG90329.1, AGG90330.1, AGG90548.1, AGG90649.1, AGG90796.1 -> Mostly uncharacterized, incl. Cell cycle, and Tetratricopeptide-like helical domain superfamily
AGG87247.1, AGG87612.1, AGG87804.1, AGG87812.1, AGG87875.1, AGG88039.1, AGG88216.1, AGG88346.1, AGG88462.1, AGG88463.1, AGG88464.1, AGG88576.1, AGG88579.1, AGG88654.1, AGG88655.1, AGG88656.1, AGG88657.1, AGG88658.1, AGG88750.1, AGG88751.1, AGG89476.1, AGG89498.1, AGG89603.1, AGG89648.1, AGG89726.1, AGG89739.1, AGG89790.1, AGG89811.1, AGG90236.1, AGG90238.1, AGG90239.1, murD, AGG90261.1, AGG90262.1, AGG90329.1, AGG90330.1, AGG90548.1, AGG90649.1, AGG90796.1 -> Mostly uncharacterized, incl. D-Glutamine and D-glutamate metabolism, and Tetratricopeptide-like helical domain superfamily
AGG87612.1, AGG87804.1, AGG87812.1, AGG87875.1, AGG88039.1, AGG88346.1, AGG88462.1, AGG88463.1, AGG88464.1, AGG88576.1, AGG88579.1, AGG88750.1, AGG88751.1, AGG89476.1, AGG89603.1, AGG89648.1, AGG89790.1, AGG89811.1, AGG90236.1, AGG90238.1, AGG90239.1, murD, AGG90261.1, AGG90262.1, AGG90329.1, AGG90330.1, AGG90548.1, AGG90649.1, AGG90796.1 -> Mostly uncharacterized, incl. D-Glutamine and D-glutamate metabolism, and Ami_2
AGG87812.1, AGG87875.1, AGG88039.1, AGG88576.1, AGG88579.1, AGG88750.1, AGG88751.1, AGG89476.1, AGG89790.1, AGG90236.1, AGG90238.1, AGG90239.1, murD, AGG90261.1, AGG90262.1, AGG90548.1, AGG90649.1 -> Mostly uncharacterized, incl. D-Glutamine and D-glutamate metabolism, and Ami_2
AGG87812.1, AGG87875.1, AGG88039.1, AGG88576.1, AGG88579.1, AGG89476.1, AGG89790.1, AGG90236.1, AGG90238.1, AGG90239.1, AGG90649.1 -> Mostly uncharacterized, incl. Ami_2, and Putative adhesin
AGG88576.1, AGG89790.1, AGG90236.1, AGG90238.1, AGG90239.1 -> Mixed, incl. Ami_2, and NAD-dependent epimerase/dehydratase
engB, AGG87869.1, rsfS, rlmH, AGG88303.1, AGG88304.1, rlmB, AGG88965.1, truD, obg, mnmG, rsmG, mnmE -> rRNA modification, and GTP binding domain
engB, AGG87869.1, rlmB, AGG88965.1, truD, obg -> Mixed, incl. Pseudouridine synthase, RluC/RluD, and rRNA 2-O-methylation
AGG87612.1, AGG87804.1, AGG88346.1, AGG88462.1, AGG88463.1, AGG88464.1, AGG89603.1, AGG89648.1, AGG89811.1, AGG90796.1 -> Mixed, incl. Nodulation protein S (NodS), and Negative regulation of signaling
AGG87612.1, AGG87804.1, AGG88346.1, AGG89603.1, AGG89648.1 -> Mixed, incl. Peptidase S8, subtilisin, Asp-active site, and Purine-containing compound transmembrane transport
AGG87247.1, AGG88216.1, AGG88654.1, AGG88655.1, AGG88656.1, AGG88657.1, AGG88658.1, AGG89498.1, AGG89726.1, AGG89739.1 -> Mixed, incl. Sel1-like repeat, and Cysteine dioxygenase type I
AGG87247.1, AGG88216.1, AGG89498.1, AGG89726.1, AGG89739.1 -> Mixed, incl. Sel1-like repeat, and Cysteine dioxygenase type I
AGG88654.1, AGG88655.1, AGG88656.1, AGG88657.1, AGG88658.1 -> Mixed, incl. Transcription regulator HTH, GntR, and ATP-binding cassette (ABC) transporter complex
AGG87446.1, AGG87447.1, AGG89814.1, minC, AGG89816.1, minE -> Mixed, incl. Regulation of cell cycle, and ATP binding protein MinD/FleN
AGG87499.1, AGG87500.1, AGG87501.1, AGG87503.1, AGG87504.1, AGG87505.1, AGG87693.1, AGG87753.1, AGG88718.1, AGG89443.1, AGG89444.1 -> Mostly uncharacterized, incl. Protein phosphopantetheinylation, and Response to copper ion
AGG87499.1, AGG87500.1, AGG87501.1, AGG87503.1, AGG87504.1, AGG87505.1 -> Mixed, incl. Rhodanese Homology Domain, and Alpha/beta hydrolase fold
AGG87693.1, AGG87753.1, AGG88718.1, AGG89443.1, AGG89444.1 -> Mixed, incl. Protein phosphopantetheinylation, and Response to copper ion
AGG87527.1, AGG87528.1, AGG87529.1, AGG87530.1, AGG87531.1, AGG87532.1, AGG87533.1, AGG87534.1 -> Mixed, incl. Nitroreductase, and Lipopolysaccharide core region metabolic process
AGG88539.1, AGG88540.1, AGG88541.1, AGG88542.1, AGG88543.1 -> Mixed, incl. Dipeptide transport, and S4 RNA-binding domain
AGG87480.1, AGG87481.1, AGG87482.1, AGG87483.1, AGG87484.1, AGG87485.1, AGG87486.1, AGG88630.1, AGG88631.1, AGG90799.1, AGG90800.1 -> Mixed, incl. Helix-turn-helix XRE-family like proteins, and Sodium ion transmembrane transport
AGG87481.1, AGG87482.1, AGG87483.1, AGG87485.1, AGG87486.1 -> Mixed, incl. Sodium ion transmembrane transport, and Peptidase S33
AGG87203.1, AGG87410.1, AGG87450.1, AGG87453.1, AGG87609.1, AGG87730.1, AGG87731.1, AGG87732.1, AGG87736.1, AGG87737.1, AGG87958.1, AGG87959.1, AGG87961.1, AGG87962.1, AGG87965.1, AGG87967.1, AGG87968.1, AGG87969.1, AGG88171.1, AGG88270.1, AGG88271.1, AGG88272.1, AGG88281.1, AGG88309.1, AGG88320.1, AGG88382.1, AGG88513.1, AGG88550.1, AGG88743.1, AGG88926.1, AGG88927.1, AGG88928.1, AGG88947.1, AGG89401.1, AGG89445.1, AGG89446.1, AGG89536.1, AGG89537.1, AGG89538.1, AGG89539.1, AGG89731.1, AGG90298.1, AGG90376.1, AGG90418.1, AGG90554.1, AGG90555.1, AGG90556.1, AGG90557.1, AGG90675.1, AGG90694.1, AGG90733.1, AGG90758.1, AGG90773.1, AGG90984.1 -> Mostly uncharacterized, incl. Protein-tyrosine sulfotransferase-like, and Metalloexopeptidase activity
AGG87203.1, AGG87410.1, AGG87450.1, AGG87453.1, AGG87609.1, AGG87958.1, AGG87959.1, AGG87961.1, AGG87962.1, AGG87965.1, AGG87967.1, AGG87968.1, AGG87969.1, AGG88171.1, AGG88270.1, AGG88271.1, AGG88272.1, AGG88281.1, AGG88309.1, AGG88320.1, AGG88382.1, AGG88513.1, AGG88550.1, AGG88743.1, AGG88926.1, AGG88927.1, AGG88928.1, AGG88947.1, AGG89401.1, AGG89445.1, AGG89446.1, AGG89536.1, AGG89537.1, AGG89538.1, AGG89539.1, AGG89731.1, AGG90298.1, AGG90376.1, AGG90418.1, AGG90554.1, AGG90555.1, AGG90556.1, AGG90557.1, AGG90675.1, AGG90694.1, AGG90733.1, AGG90758.1, AGG90773.1, AGG90984.1 -> Mostly uncharacterized, incl. Protein-tyrosine sulfotransferase-like, and Metalloexopeptidase activity
AGG87203.1, AGG87410.1, AGG87450.1, AGG87453.1, AGG87609.1, AGG87958.1, AGG87959.1, AGG87961.1, AGG87962.1, AGG87965.1, AGG87967.1, AGG87968.1, AGG87969.1, AGG88171.1, AGG88281.1, AGG88320.1, AGG88513.1, AGG88743.1, AGG88926.1, AGG88927.1, AGG88928.1, AGG88947.1, AGG89445.1, AGG89446.1, AGG89731.1, AGG90298.1, AGG90376.1, AGG90418.1, AGG90554.1, AGG90555.1, AGG90556.1, AGG90557.1, AGG90694.1, AGG90733.1, AGG90758.1, AGG90984.1 -> Mostly uncharacterized, incl. Protein-tyrosine sulfotransferase-like, and Coenzyme A transferase
AGG87203.1, AGG87410.1, AGG87609.1, AGG87958.1, AGG87959.1, AGG87961.1, AGG87962.1, AGG87965.1, AGG87967.1, AGG87968.1, AGG87969.1, AGG88171.1, AGG88281.1, AGG88320.1, AGG88513.1, AGG88743.1, AGG88947.1, AGG89445.1, AGG89446.1, AGG89731.1, AGG90298.1, AGG90376.1, AGG90418.1, AGG90554.1, AGG90555.1, AGG90556.1, AGG90557.1, AGG90694.1, AGG90733.1, AGG90758.1, AGG90984.1 -> Mostly uncharacterized, incl. Protein-tyrosine sulfotransferase-like, and Coenzyme A transferase
AGG87203.1, AGG87410.1, AGG87609.1, AGG87958.1, AGG87959.1, AGG87961.1, AGG87962.1, AGG87965.1, AGG87967.1, AGG87968.1, AGG87969.1, AGG88281.1, AGG88320.1, AGG88743.1, AGG88947.1, AGG89445.1, AGG89446.1, AGG89731.1, AGG90298.1, AGG90376.1, AGG90418.1, AGG90694.1, AGG90733.1, AGG90758.1, AGG90984.1 -> Mostly uncharacterized, incl. Coenzyme A transferase, and Porin domain superfamily
AGG87203.1, AGG87410.1, AGG87609.1, AGG87959.1, AGG88281.1, AGG88320.1, AGG88743.1, AGG88947.1, AGG89731.1, AGG90298.1, AGG90376.1, AGG90418.1, AGG90694.1, AGG90733.1, AGG90758.1, AGG90984.1 -> Mixed, incl. Porin domain superfamily, and Protein import
AGG87203.1, AGG87609.1, AGG87959.1, AGG88320.1, AGG89731.1, AGG90298.1, AGG90694.1, AGG90733.1, AGG90758.1, AGG90984.1 -> Mixed, incl. Protein import, and Cyclase activity
AGG87203.1, AGG87609.1, AGG87959.1, AGG89731.1, AGG90733.1 -> Mixed, incl. Cyclase activity, and Porin domain superfamily
AGG87958.1, AGG87961.1, AGG87962.1, AGG87965.1, AGG87967.1 -> Coenzyme A transferase, and Peptidase M20A
AGG88171.1, AGG88513.1, AGG90554.1, AGG90555.1, AGG90556.1, AGG90557.1 -> Tetratricopeptide repeat, and Protein-tyrosine sulfotransferase-like
AGG88270.1, AGG88271.1, AGG88272.1, AGG88309.1, AGG88382.1, AGG88550.1, AGG89401.1, AGG89536.1, AGG89537.1, AGG89538.1, AGG89539.1, AGG90675.1, AGG90773.1 -> Mixed, incl. Metalloexopeptidase activity, and Peptidase S9, prolyl oligopeptidase, catalytic domain
AGG88550.1, AGG89401.1, AGG89536.1, AGG89537.1, AGG89538.1, AGG89539.1, AGG90675.1 -> Mixed, incl. PA domain, and Penicillin amidase
AGG87730.1, AGG87731.1, AGG87732.1, AGG87736.1, AGG87737.1 -> Mixed, incl. Protein required for attachment to host cells, and Pilus retraction protein PilT/PilU
AGG87435.1, AGG87436.1, AGG87437.1, AGG87438.1, AGG87439.1, AGG87440.1, AGG87650.1, AGG87651.1, AGG90560.1, AGG90623.1, AGG90624.1, AGG90625.1, AGG90627.1, AGG90629.1, AGG90630.1 -> Mixed, incl. FMN-binding split barrel, and Acid phosphatase activity
groS, groL, AGG87619.1, AGG87774.1, clpB, AGG88633.1, AGG88634.1, miaA, hflX, AGG88704.1, AGG88705.1, AGG88706.1, clpS, AGG88748.1, AGG88786.1, dnaJ, dnaK, grpE, hrcA, AGG88953.1, AGG89097.1, lon, clpX, clpP, ftsH, AGG89652.1, AGG89720.1, htpG, htpX, AGG90975.1, hslV, hslU -> Mixed, incl. Unfolded protein binding, and Stress response
AGG87436.1, AGG87437.1, AGG87438.1, AGG87439.1, AGG87440.1 -> FMN-binding split barrel, and Oxidoreductase activity, acting on a sulfur group of donors, disulfide as acceptor
AGG90623.1, AGG90624.1, AGG90625.1, AGG90627.1, AGG90629.1, AGG90630.1 -> Mixed, incl. Acid phosphatase activity, and Domain of unknown function DUF2249
